A KEGG organism pathway
Organism: Tuanshanicoccus lijuaniae (Prokaryotes > Bacteria > Bacilli > Tuanshanicoccus)
Projected from a reference pathway through KEGG orthologs, so not all of it need apply to this organism.
Only part of this genome's gene assignments is listed here.

## Reaction sequence 1 (genes listed for only part of it)
Step 1: Tetrahydrofolate <=> 5,10-Methylenetetrahydrofolate. Reaction R00945.
Step 2: 5,10-Methylenetetrahydrofolate <=> 5,10-Methenyltetrahydrofolate. 5,10-Methylenetetrahydrofolate + NADP+ <=> 5,10-Methenyltetrahydrofolate + NADPH (R01220, EC 1.5.1.5). Catalysed by methylenetetrahydrofolate dehydrogenase (NADP+) / methenyltetrahydrofolate cyclohydrolase: folD (I4Q36_08105).
Step 3: 5,10-Methenyltetrahydrofolate <=> 10-Formyltetrahydrofolate. 5,10-Methenyltetrahydrofolate + H2O <=> 10-Formyltetrahydrofolate + H+ (R01655, EC 3.5.4.9). Catalysed by methylenetetrahydrofolate dehydrogenase (NADP+) / methenyltetrahydrofolate cyclohydrolase: folD.
Step 4: 10-Formyltetrahydrofolate <=> Tetrahydrofolate. Tetrahydrofolate + Formate + ATP <=> ADP + Orthophosphate + 10-Formyltetrahydrofolate (R00943, EC 6.3.4.3). Catalysed by formate--tetrahydrofolate ligase: I4Q36_04210.

## Other genes on the map
  lpdA (I4Q36_02605): dihydrolipoyl dehydrogenase [K00382; EC 1.8.1.4]

The pathway described above: One carbon pool by folate - Tuanshanicoccus lijuaniae
KEGG pathway tlj00670
Class: Metabolism > Metabolism of cofactors and vitamins
